EMBL GEMs Altererythrobacter epoxidivorans CGMCC 1 7731: Membrane Metabolism
Organism: Altererythrobacter epoxidivorans CGMCC 1 7731
10 reactions and 2 genes.
The model file names no subsystems; reactions are grouped by the subsystem or pathway that their identifiers have in BiGG, VMH, KEGG or MetaCyc, so a group may be only a fragment of its pathway.

1. FASm220
   3 H+ + (S)-Methylmalonyl-CoA + 2 NADPH + Arachidic acid => CO2 + CoA + H2O + 2 NADP+ + Methyl behenic acid  (cytosol)
   Genes: WP_061926224.1

2. FASm240
   3 H+ + (S)-Methylmalonyl-CoA + 2 NADPH + Methyl behenic acid => CO2 + CoA + H2O + 2 NADP+ + Dimethyl lignoceric acid  (cytosol)
   Genes: WP_061926224.1

3. FASm260
   3 H+ + (S)-Methylmalonyl-CoA + 2 NADPH + Dimethyl lignoceric acid => CO2 + CoA + H2O + 2 NADP+ + Tri-methyl hexacosanoate  (cytosol)
   Genes: WP_061926224.1

4. FASm280
   3 H+ + (S)-Methylmalonyl-CoA + 2 NADPH + Tri-methyl hexacosanoate => CO2 + CoA + H2O + 2 NADP+ + Tetra-methyl octacosanoate  (cytosol)
   Genes: WP_061926224.1

5. PDIMAS
   2 H+ + 2 Tetra-methyl octacosanoate + Phthiocerol A => 2 H2O + Phthiocerol dimycocerosate A (Mtb)  (cytosol)
   Genes: WP_061926424.1

6. ARACHTA
   Acyl carrier protein + Arachidyl coenzyme A <=> CoA + Eicosanoyl-ACP (n-C20:0)  (cytosol)

7. PREPTHS
   14 H+ + 2 Malonyl-CoA + 2 (S)-Methylmalonyl-CoA + 10 NADPH + Eicosanoyl-ACP (n-C20:0) => 2 CO2 + 4 CoA + 5 H2O + 10 NADP+ + Phthiocerol precursor bound ACP  (cytosol)

8. PREPHACPH
   H2O + Phthiocerol precursor bound ACP => Acyl carrier protein + H+ + Phthiocerol precursor  (cytosol)

9. PHTHDLS
   H+ + Phthiocerol precursor => CO2 + Phthiodolone  (cytosol)

10. PHTHS
   S-Adenosyl-L-methionine + NADPH + Phthiodolone => S-Adenosyl-L-homocysteine + NADP+ + Phthiocerol A  (cytosol)